Regulon: Carubv10021541m.g targets
Species: Capsella rubella
Database: PlantRegMap
Method: promoter scan with the factor's binding motif, no further support

Genes with the motif in their promoter (809):
Carubv10000025m.g, Carubv10000094m.g, Carubv10000126m.g, Carubv10000138m.g, Carubv10000204m.g, Carubv10000318m.g, Carubv10000360m.g, Carubv10000370m.g, Carubv10000406m.g, Carubv10000429m.g, Carubv10000436m.g, Carubv10000460m.g, Carubv10000503m.g, Carubv10000616m.g, Carubv10000672m.g, Carubv10000683m.g, Carubv10000727m.g, Carubv10000728m.g, Carubv10000837m.g, Carubv10000873m.g, Carubv10000905m.g, Carubv10000969m.g, Carubv10001190m.g, Carubv10001208m.g, Carubv10001240m.g,
Carubv10001245m.g, Carubv10001309m.g, Carubv10001324m.g, Carubv10001382m.g, Carubv10001383m.g, Carubv10001403m.g, Carubv10001461m.g, Carubv10001518m.g, Carubv10001575m.g, Carubv10001593m.g, Carubv10001804m.g, Carubv10001811m.g, Carubv10001841m.g, Carubv10001873m.g, Carubv10001917m.g, Carubv10001935m.g, Carubv10001942m.g, Carubv10002064m.g, Carubv10002135m.g, Carubv10002144m.g, Carubv10002158m.g, Carubv10002215m.g, Carubv10002274m.g, Carubv10002288m.g, Carubv10002298m.g,
Carubv10002308m.g, Carubv10002317m.g, Carubv10002371m.g, Carubv10002375m.g, Carubv10002420m.g, Carubv10002446m.g, Carubv10002508m.g, Carubv10002519m.g, Carubv10002526m.g, Carubv10002565m.g, Carubv10002624m.g, Carubv10002682m.g, Carubv10002704m.g, Carubv10002705m.g, Carubv10002779m.g, Carubv10002840m.g, Carubv10002893m.g, Carubv10002914m.g, Carubv10002932m.g, Carubv10002938m.g, Carubv10002965m.g, Carubv10002984m.g, Carubv10002987m.g, Carubv10003061m.g, Carubv10003066m.g,
Carubv10003083m.g, Carubv10003088m.g, Carubv10003134m.g, Carubv10003154m.g, Carubv10003206m.g, Carubv10003224m.g, Carubv10003230m.g, Carubv10003271m.g, Carubv10003310m.g, Carubv10003386m.g, Carubv10003438m.g, Carubv10003461m.g, Carubv10003473m.g, Carubv10003486m.g, Carubv10003513m.g, Carubv10003518m.g, Carubv10003520m.g, Carubv10003524m.g, Carubv10003546m.g, Carubv10003549m.g, Carubv10003560m.g, Carubv10003577m.g, Carubv10003581m.g, Carubv10003609m.g, Carubv10003646m.g,
Carubv10003662m.g, Carubv10003673m.g, Carubv10003706m.g, Carubv10003722m.g, Carubv10003804m.g, Carubv10003913m.g, Carubv10003984m.g, Carubv10003996m.g, Carubv10004005m.g, Carubv10004029m.g, Carubv10004059m.g, Carubv10004117m.g, Carubv10004133m.g, Carubv10004191m.g, Carubv10004321m.g, Carubv10004329m.g, Carubv10004382m.g, Carubv10004437m.g, Carubv10004480m.g, Carubv10004512m.g, Carubv10004530m.g, Carubv10004533m.g, Carubv10004534m.g, Carubv10004559m.g, Carubv10004562m.g,
Carubv10004632m.g, Carubv10004644m.g, Carubv10004706m.g, Carubv10004742m.g, Carubv10004768m.g, Carubv10004804m.g, Carubv10004887m.g, Carubv10004907m.g, Carubv10004917m.g, Carubv10004926m.g, Carubv10004937m.g, Carubv10005015m.g, Carubv10005029m.g, Carubv10005038m.g, Carubv10005044m.g, Carubv10005128m.g, Carubv10005143m.g, Carubv10005185m.g, Carubv10005202m.g, Carubv10005221m.g, Carubv10005351m.g, Carubv10005406m.g, Carubv10005417m.g, Carubv10005465m.g, Carubv10005494m.g,
Carubv10005499m.g, Carubv10005536m.g, Carubv10005542m.g, Carubv10005555m.g, Carubv10005567m.g, Carubv10005572m.g, Carubv10005577m.g, Carubv10005619m.g, Carubv10005652m.g, Carubv10005679m.g, Carubv10005710m.g, Carubv10005814m.g, Carubv10005858m.g, Carubv10005861m.g, Carubv10005885m.g, Carubv10005912m.g, Carubv10005945m.g, Carubv10005956m.g, Carubv10005990m.g, Carubv10006031m.g, Carubv10006035m.g, Carubv10006048m.g, Carubv10006125m.g, Carubv10006183m.g, Carubv10006234m.g,
Carubv10006296m.g, Carubv10006312m.g, Carubv10006331m.g, Carubv10006378m.g, Carubv10006382m.g, Carubv10006440m.g, Carubv10006473m.g, Carubv10006545m.g, Carubv10006596m.g, Carubv10006626m.g, Carubv10006658m.g, Carubv10006683m.g, Carubv10006759m.g, Carubv10006772m.g, Carubv10006775m.g, Carubv10006780m.g, Carubv10006905m.g, Carubv10006943m.g, Carubv10006952m.g, Carubv10006997m.g, Carubv10007017m.g, Carubv10007028m.g, Carubv10007041m.g, Carubv10007091m.g, Carubv10007147m.g,
Carubv10007221m.g, Carubv10007224m.g, Carubv10007301m.g, Carubv10007325m.g, Carubv10007340m.g, Carubv10007421m.g, Carubv10007629m.g, Carubv10007761m.g, Carubv10007779m.g, Carubv10007798m.g, Carubv10007848m.g, Carubv10007921m.g, Carubv10007961m.g, Carubv10007963m.g, Carubv10007990m.g, Carubv10008001m.g, Carubv10008077m.g, Carubv10008180m.g, Carubv10008186m.g, Carubv10008221m.g, Carubv10008275m.g, Carubv10008291m.g, Carubv10008314m.g, Carubv10008322m.g, Carubv10008460m.g,
Carubv10008474m.g, Carubv10008497m.g, Carubv10008579m.g, Carubv10008604m.g, Carubv10008630m.g, Carubv10008679m.g, Carubv10008743m.g, Carubv10008780m.g, Carubv10008913m.g, Carubv10008939m.g, Carubv10008942m.g, Carubv10008955m.g, Carubv10008973m.g, Carubv10009061m.g, Carubv10009120m.g, Carubv10009125m.g, Carubv10009249m.g, Carubv10009313m.g, Carubv10009332m.g, Carubv10009350m.g, Carubv10009369m.g, Carubv10009473m.g, Carubv10009486m.g, Carubv10009488m.g, Carubv10009502m.g,
Carubv10009548m.g, Carubv10009618m.g, Carubv10009704m.g, Carubv10009724m.g, Carubv10009911m.g, Carubv10010003m.g, Carubv10010011m.g, Carubv10010055m.g, Carubv10010110m.g, Carubv10010126m.g, Carubv10010132m.g, Carubv10010169m.g, Carubv10010173m.g, Carubv10010179m.g, Carubv10010209m.g, Carubv10010278m.g, Carubv10010279m.g, Carubv10010339m.g, Carubv10010582m.g, Carubv10010618m.g, Carubv10010626m.g, Carubv10010631m.g, Carubv10010635m.g, Carubv10010663m.g, Carubv10010664m.g,
Carubv10010679m.g, Carubv10010790m.g, Carubv10010940m.g, Carubv10011047m.g, Carubv10011066m.g, Carubv10011143m.g, Carubv10011149m.g, Carubv10011224m.g, Carubv10011260m.g, Carubv10011319m.g, Carubv10011331m.g, Carubv10011379m.g, Carubv10011417m.g, Carubv10011422m.g, Carubv10011499m.g, Carubv10011521m.g, Carubv10011533m.g, Carubv10011558m.g, Carubv10011651m.g, Carubv10011687m.g, Carubv10011734m.g, Carubv10011756m.g, Carubv10011778m.g, Carubv10011785m.g, Carubv10011791m.g,
Carubv10011830m.g, Carubv10011873m.g, Carubv10011917m.g, Carubv10011945m.g, Carubv10011973m.g, Carubv10012031m.g, Carubv10012042m.g, Carubv10012054m.g, Carubv10012064m.g, Carubv10012078m.g, Carubv10012137m.g, Carubv10012160m.g, Carubv10012165m.g, Carubv10012262m.g, Carubv10012359m.g, Carubv10012397m.g, Carubv10012426m.g, Carubv10012432m.g, Carubv10012445m.g, Carubv10012491m.g, Carubv10012580m.g, Carubv10012589m.g, Carubv10012612m.g, Carubv10012681m.g, Carubv10012689m.g,
Carubv10012709m.g, Carubv10012731m.g, Carubv10012810m.g, Carubv10012819m.g, Carubv10012897m.g, Carubv10012956m.g, Carubv10012991m.g, Carubv10013011m.g, Carubv10013017m.g, Carubv10013069m.g, Carubv10013094m.g, Carubv10013099m.g, Carubv10013117m.g, Carubv10013147m.g, Carubv10013228m.g, Carubv10013235m.g, Carubv10013270m.g, Carubv10013336m.g, Carubv10013344m.g, Carubv10013351m.g, Carubv10013368m.g, Carubv10013375m.g, Carubv10013394m.g, Carubv10013463m.g, Carubv10013490m.g,
Carubv10013509m.g, Carubv10013549m.g, Carubv10013567m.g, Carubv10013686m.g, Carubv10013760m.g, Carubv10013863m.g, Carubv10013903m.g, Carubv10013907m.g, Carubv10013947m.g, Carubv10014006m.g, Carubv10014143m.g, Carubv10014164m.g, Carubv10014183m.g, Carubv10014208m.g, Carubv10014234m.g, Carubv10014319m.g, Carubv10014429m.g, Carubv10014433m.g, Carubv10014456m.g, Carubv10014497m.g, Carubv10014513m.g, Carubv10014583m.g, Carubv10014584m.g, Carubv10014593m.g, Carubv10014602m.g,
Carubv10014628m.g, Carubv10014661m.g, Carubv10014696m.g, Carubv10014715m.g, Carubv10014739m.g, Carubv10014763m.g, Carubv10014768m.g, Carubv10014795m.g, Carubv10014808m.g, Carubv10014827m.g, Carubv10014842m.g, Carubv10014851m.g, Carubv10014931m.g, Carubv10014959m.g, Carubv10014967m.g, Carubv10014970m.g, Carubv10015008m.g, Carubv10015117m.g, Carubv10015119m.g, Carubv10015153m.g, Carubv10015166m.g, Carubv10015190m.g, Carubv10015197m.g, Carubv10015199m.g, Carubv10015217m.g,
Carubv10015218m.g, Carubv10015307m.g, Carubv10015314m.g, Carubv10015325m.g, Carubv10015340m.g, Carubv10015393m.g, Carubv10015446m.g, Carubv10015447m.g, Carubv10015545m.g, Carubv10015550m.g, Carubv10015593m.g, Carubv10015601m.g, Carubv10015645m.g, Carubv10015651m.g, Carubv10015674m.g, Carubv10015718m.g, Carubv10015729m.g, Carubv10015737m.g, Carubv10015739m.g, Carubv10015832m.g, Carubv10015840m.g, Carubv10015905m.g, Carubv10016007m.g, Carubv10016028m.g, Carubv10016031m.g,
Carubv10016048m.g, Carubv10016095m.g, Carubv10016172m.g, Carubv10016183m.g, Carubv10016199m.g, Carubv10016246m.g, Carubv10016309m.g, Carubv10016317m.g, Carubv10016326m.g, Carubv10016334m.g, Carubv10016374m.g, Carubv10016379m.g, Carubv10016403m.g, Carubv10016537m.g, Carubv10016581m.g, Carubv10016680m.g, Carubv10016726m.g, Carubv10016807m.g, Carubv10016878m.g, Carubv10016971m.g, Carubv10017028m.g, Carubv10017046m.g, Carubv10017065m.g, Carubv10017068m.g, Carubv10017107m.g,
Carubv10017108m.g, Carubv10017118m.g, Carubv10017119m.g, Carubv10017131m.g, Carubv10017137m.g, Carubv10017191m.g, Carubv10017270m.g, Carubv10017320m.g, Carubv10017334m.g, Carubv10017348m.g, Carubv10017457m.g, Carubv10017482m.g, Carubv10017551m.g, Carubv10017610m.g, Carubv10017624m.g, Carubv10017683m.g, Carubv10017697m.g, Carubv10017702m.g, Carubv10017826m.g, Carubv10017843m.g, Carubv10017869m.g, Carubv10017873m.g, Carubv10017892m.g, Carubv10017917m.g, Carubv10017920m.g,
Carubv10017939m.g, Carubv10017954m.g, Carubv10017955m.g, Carubv10017962m.g, Carubv10017984m.g, Carubv10018011m.g, Carubv10018014m.g, Carubv10018039m.g, Carubv10018094m.g, Carubv10018095m.g, Carubv10018131m.g, Carubv10018259m.g, Carubv10018294m.g, Carubv10018332m.g, Carubv10018364m.g, Carubv10018373m.g, Carubv10018380m.g, Carubv10018389m.g, Carubv10018403m.g, Carubv10018438m.g, Carubv10018452m.g, Carubv10018470m.g, Carubv10018483m.g, Carubv10018488m.g, Carubv10018494m.g,
Carubv10018513m.g, Carubv10018572m.g, Carubv10018578m.g, Carubv10018608m.g, Carubv10018640m.g, Carubv10018670m.g, Carubv10018828m.g, Carubv10018854m.g, Carubv10018898m.g, Carubv10018907m.g, Carubv10018936m.g, Carubv10018944m.g, Carubv10018974m.g, Carubv10018989m.g, Carubv10019002m.g, Carubv10019004m.g, Carubv10019005m.g, Carubv10019054m.g, Carubv10019156m.g, Carubv10019163m.g, Carubv10019169m.g, Carubv10019178m.g, Carubv10019188m.g, Carubv10019224m.g, Carubv10019239m.g,
Carubv10019275m.g, Carubv10019280m.g, Carubv10019339m.g, Carubv10019389m.g, Carubv10019402m.g, Carubv10019526m.g, Carubv10019538m.g, Carubv10019549m.g, Carubv10019551m.g, Carubv10019557m.g, Carubv10019635m.g, Carubv10019636m.g, Carubv10019688m.g, Carubv10019702m.g, Carubv10019707m.g, Carubv10019712m.g, Carubv10019734m.g, Carubv10019744m.g, Carubv10019752m.g, Carubv10019829m.g, Carubv10019842m.g, Carubv10019905m.g, Carubv10019919m.g, Carubv10019928m.g, Carubv10019929m.g,
Carubv10019931m.g, Carubv10019940m.g, Carubv10020007m.g, Carubv10020008m.g, Carubv10020064m.g, Carubv10020081m.g, Carubv10020121m.g, Carubv10020195m.g, Carubv10020197m.g, Carubv10020219m.g, Carubv10020223m.g, Carubv10020297m.g, Carubv10020415m.g, Carubv10020457m.g, Carubv10020565m.g, Carubv10020569m.g, Carubv10020757m.g, Carubv10020763m.g, Carubv10020787m.g, Carubv10020807m.g, Carubv10020861m.g, Carubv10020936m.g, Carubv10020953m.g, Carubv10021126m.g, Carubv10021148m.g,
Carubv10021152m.g, Carubv10021169m.g, Carubv10021196m.g, Carubv10021216m.g, Carubv10021290m.g, Carubv10021338m.g, Carubv10021346m.g, Carubv10021499m.g, Carubv10021502m.g, Carubv10021549m.g, Carubv10021595m.g, Carubv10021617m.g, Carubv10021656m.g, Carubv10021716m.g, Carubv10021775m.g, Carubv10021822m.g, Carubv10021895m.g, Carubv10021916m.g, Carubv10021951m.g, Carubv10021983m.g, Carubv10022017m.g, Carubv10022062m.g, Carubv10022087m.g, Carubv10022095m.g, Carubv10022101m.g,
Carubv10022137m.g, Carubv10022165m.g, Carubv10022183m.g, Carubv10022192m.g, Carubv10022205m.g, Carubv10022272m.g, Carubv10022362m.g, Carubv10022368m.g, Carubv10022375m.g, Carubv10022385m.g, Carubv10022437m.g, Carubv10022485m.g, Carubv10022493m.g, Carubv10022499m.g, Carubv10022519m.g, Carubv10022548m.g, Carubv10022582m.g, Carubv10022611m.g, Carubv10022630m.g, Carubv10022672m.g, Carubv10022751m.g, Carubv10022757m.g, Carubv10022806m.g, Carubv10022841m.g, Carubv10022874m.g,
Carubv10022884m.g, Carubv10022953m.g, Carubv10023056m.g, Carubv10023098m.g, Carubv10023120m.g, Carubv10023147m.g, Carubv10023160m.g, Carubv10023186m.g, Carubv10023191m.g, Carubv10023282m.g, Carubv10023331m.g, Carubv10023332m.g, Carubv10023385m.g, Carubv10023398m.g, Carubv10023402m.g, Carubv10023414m.g, Carubv10023415m.g, Carubv10023451m.g, Carubv10023467m.g, Carubv10023535m.g, Carubv10023552m.g, Carubv10023623m.g, Carubv10023694m.g, Carubv10023698m.g, Carubv10023703m.g,
Carubv10023739m.g, Carubv10023748m.g, Carubv10023785m.g, Carubv10023874m.g, Carubv10023993m.g, Carubv10024011m.g, Carubv10024063m.g, Carubv10024096m.g, Carubv10024097m.g, Carubv10024131m.g, Carubv10024156m.g, Carubv10024173m.g, Carubv10024187m.g, Carubv10024197m.g, Carubv10024200m.g, Carubv10024251m.g, Carubv10024326m.g, Carubv10024339m.g, Carubv10024412m.g, Carubv10024481m.g, Carubv10024583m.g, Carubv10024592m.g, Carubv10024655m.g, Carubv10024705m.g, Carubv10024742m.g,
Carubv10024773m.g, Carubv10024774m.g, Carubv10024797m.g, Carubv10024818m.g, Carubv10024819m.g, Carubv10024827m.g, Carubv10024835m.g, Carubv10024845m.g, Carubv10024953m.g, Carubv10024957m.g, Carubv10024958m.g, Carubv10024974m.g, Carubv10025011m.g, Carubv10025026m.g, Carubv10025029m.g, Carubv10025071m.g, Carubv10025090m.g, Carubv10025091m.g, Carubv10025101m.g, Carubv10025121m.g, Carubv10025222m.g, Carubv10025253m.g, Carubv10025255m.g, Carubv10025277m.g, Carubv10025301m.g,
Carubv10025332m.g, Carubv10025407m.g, Carubv10025417m.g, Carubv10025461m.g, Carubv10025498m.g, Carubv10025502m.g, Carubv10025566m.g, Carubv10025599m.g, Carubv10025616m.g, Carubv10025632m.g, Carubv10025662m.g, Carubv10025669m.g, Carubv10025684m.g, Carubv10025713m.g, Carubv10025719m.g, Carubv10025724m.g, Carubv10025728m.g, Carubv10025732m.g, Carubv10025736m.g, Carubv10025759m.g, Carubv10025760m.g, Carubv10025771m.g, Carubv10025772m.g, Carubv10025861m.g, Carubv10025980m.g,
Carubv10025984m.g, Carubv10026056m.g, Carubv10026066m.g, Carubv10026098m.g, Carubv10026118m.g, Carubv10026129m.g, Carubv10026165m.g, Carubv10026292m.g, Carubv10026295m.g, Carubv10026306m.g, Carubv10026328m.g, Carubv10026333m.g, Carubv10026359m.g, Carubv10026412m.g, Carubv10026445m.g, Carubv10026499m.g, Carubv10026531m.g, Carubv10026566m.g, Carubv10026594m.g, Carubv10026712m.g, Carubv10026736m.g, Carubv10026740m.g, Carubv10026765m.g, Carubv10026788m.g, Carubv10026791m.g,
Carubv10026801m.g, Carubv10026873m.g, Carubv10026887m.g, Carubv10026925m.g, Carubv10026961m.g, Carubv10027060m.g, Carubv10027115m.g, Carubv10027137m.g, Carubv10027226m.g, Carubv10027253m.g, Carubv10027268m.g, Carubv10027269m.g, Carubv10027273m.g, Carubv10027358m.g, Carubv10027447m.g, Carubv10027449m.g, Carubv10027527m.g, Carubv10027561m.g, Carubv10027599m.g, Carubv10027612m.g, Carubv10027614m.g, Carubv10027647m.g, Carubv10027685m.g, Carubv10027688m.g, Carubv10027724m.g,
Carubv10027786m.g, Carubv10027816m.g, Carubv10027823m.g, Carubv10027824m.g, Carubv10027834m.g, Carubv10027839m.g, Carubv10027866m.g, Carubv10027871m.g, Carubv10027900m.g, Carubv10027962m.g, Carubv10028030m.g, Carubv10028074m.g, Carubv10028095m.g, Carubv10028107m.g, Carubv10028122m.g, Carubv10028136m.g, Carubv10028247m.g, Carubv10028289m.g, Carubv10028335m.g, Carubv10028344m.g, Carubv10028346m.g, Carubv10028377m.g, Carubv10028413m.g, Carubv10028420m.g, Carubv10028423m.g,
Carubv10028448m.g, Carubv10028480m.g, Carubv10028505m.g, Carubv10028520m.g, Carubv10028526m.g, Carubv10028538m.g, Carubv10028561m.g, Carubv10028648m.g, Carubv10028665m.g
